# Base excision repair - Thermoplasmatales archaeon BRNA1
KEGG pathway tar03410
Organism: Thermoplasmatales archaeon BRNA1 (Prokaryotes > Archaea > Thermoplasmatota > unclassified Thermoplasmatales)
Projected from a reference pathway through KEGG orthologs, so not all of it need apply to this organism.
Only part of this genome's gene assignments is listed here.
Class: Genetic Information Processing > Replication and repair

## Genes
TALC_00465: Single-stranded DNA-specific exonuclease [K07462; EC 3.1.-.-]
TALC_01455: Single-stranded DNA-specific exonuclease [K07462; EC 3.1.-.-]
